Pathway: Thiamine metabolism - Natronomonas halophila
KEGG pathway nho00730
Organism: Natronomonas halophila (Prokaryotes > Archaea > Methanobacteriota > Natronomonas)
Projected from a reference pathway through KEGG orthologs, so not all of it need apply to this organism.
Only part of this genome's gene assignments is listed here.
Class: Metabolism > Metabolism of cofactors and vitamins

Thiamine salvage pathway, HMP/HET => TMP (module M00899, complete in this genome)
1. 5-(2-Hydroxyethyl)-4-methylthiazole => 4-Methyl-5-(2-phosphooxyethyl)thiazole. ATP + 5-(2-Hydroxyethyl)-4-methylthiazole <=> ADP + 4-Methyl-5-(2-phosphooxyethyl)thiazole (R04448, EC 2.7.1.50). Catalysed by hydroxyethylthiazole kinase: thiM (HWV23_16020).
2. New starting compound: 4-Amino-5-hydroxymethyl-2-methylpyrimidine => 4-Amino-2-methyl-5-(phosphooxymethyl)pyrimidine. ATP + 4-Amino-5-hydroxymethyl-2-methylpyrimidine <=> ADP + 4-Amino-2-methyl-5-(phosphooxymethyl)pyrimidine (R03471, EC 2.7.1.49). Catalysed by hydroxymethylpyrimidine kinase / phosphomethylpyrimidine kinase / thiamine-phosphate diphosphorylase: thiD (HWV23_11230).
3. 4-Amino-2-methyl-5-(phosphooxymethyl)pyrimidine => 4-Amino-5-hydroxymethyl-2-methylpyrimidine diphosphate. ATP + 4-Amino-2-methyl-5-(phosphooxymethyl)pyrimidine <=> ADP + 4-Amino-5-hydroxymethyl-2-methylpyrimidine diphosphate (R04509, EC 2.7.4.7). Catalysed by hydroxymethylpyrimidine kinase / phosphomethylpyrimidine kinase / thiamine-phosphate diphosphorylase: thiD.
4. 4-Amino-5-hydroxymethyl-2-methylpyrimidine diphosphate + 4-Methyl-5-(2-phosphooxyethyl)thiazole => Thiamin monophosphate. 4-Amino-5-hydroxymethyl-2-methylpyrimidine diphosphate + 4-Methyl-5-(2-phosphooxyethyl)thiazole <=> Diphosphate + Thiamin monophosphate (R03223, EC 2.5.1.3). Catalysed by thiamine-phosphate pyrophosphorylase: thiE (HWV23_16015); hydroxymethylpyrimidine kinase / phosphomethylpyrimidine kinase / thiamine-phosphate diphosphorylase: thiD.

Thiamine biosynthesis, archaea, AIR (+ NAD+) => TMP/TPP (module M00896, partly present)
1. Glycine + NAD+ => ADP-5-ethyl-4-methylthiazole-2-carboxylate. NAD+ + Glycine + Hydrogen sulfide <=> Nicotinamide + ADP-5-ethyl-4-methylthiazole-2-carboxylate + 3 H2O (R12026, EC 2.4.2.59). Catalysed by sulfide-dependent adenosine diphosphate thiazole synthase: HWV23_12010.
2. ADP-5-ethyl-4-methylthiazole-2-carboxylate => 2-(2-Carboxy-4-methylthiazol-5-yl)ethyl phosphate. Reaction R10711.
3. New starting compound: Aminoimidazole ribotide => 4-Amino-2-methyl-5-(phosphooxymethyl)pyrimidine. Reaction R03472.
4. 4-Amino-2-methyl-5-(phosphooxymethyl)pyrimidine => 4-Amino-5-hydroxymethyl-2-methylpyrimidine diphosphate. Reaction R04509 (thiD), as in step 3 of module M00899.
5. 4-Amino-5-hydroxymethyl-2-methylpyrimidine diphosphate + 2-(2-Carboxy-4-methylthiazol-5-yl)ethyl phosphate => Thiamin monophosphate. 4-Amino-5-hydroxymethyl-2-methylpyrimidine diphosphate + 2-(2-Carboxy-4-methylthiazol-5-yl)ethyl phosphate <=> Thiamin monophosphate + Diphosphate + CO2 (R10712, EC 2.5.1.3). Catalysed by thiamine-phosphate pyrophosphorylase: thiE; hydroxymethylpyrimidine kinase / phosphomethylpyrimidine kinase / thiamine-phosphate diphosphorylase: thiD.
6. Thiamin monophosphate => Thiamin diphosphate. ATP + Thiamin monophosphate <=> ADP + Thiamin diphosphate (R00617, EC 2.7.4.16). Catalysed by thiamine-monophosphate kinase: thiL (HWV23_13595).

Further reactions
  Adenylyl-[sulfur-carrier protein] => Thiocarboxy-[sulfur-carrier protein]. [Enzyme]-S-sulfanylcysteine + Adenylyl-[sulfur-carrier protein] + Reduced acceptor <=> AMP + Thiocarboxy-[sulfur-carrier protein] + [Enzyme]-cysteine + Acceptor (R07461, EC 2.8.1.4). Catalysed by tRNA uracil 4-sulfurtransferase: HWV23_04085.
  Thiamin diphosphate => Thiamin triphosphate. Thiamin diphosphate + ADP <=> Thiamin triphosphate + AMP (R11319, EC 2.7.4.3). Catalysed by adenylate kinase: HWV23_02885.
  Thiamine => 4-Amino-5-hydroxymethyl-2-methylpyrimidine + 5-(2-Hydroxyethyl)-4-methylthiazole. Thiamine + H2O <=> 4-Amino-5-hydroxymethyl-2-methylpyrimidine + 5-(2-Hydroxyethyl)-4-methylthiazole + H+ (R02133, EC 3.5.99.2). Catalysed by thiaminase (transcriptional activator TenA): tenA (HWV23_06480).
  4-Amino-5-aminomethyl-2-methylpyrimidine => 4-Amino-5-hydroxymethyl-2-methylpyrimidine. 4-Amino-5-aminomethyl-2-methylpyrimidine + H2O <=> 4-Amino-5-hydroxymethyl-2-methylpyrimidine + Ammonia (R09993, EC 3.5.99.2). Catalysed by thiaminase (transcriptional activator TenA): tenA.

Modules complete in this genome
  Thiamine salvage pathway, HMP/HET => TMP (M00899)
